Glycolysis in Nakamurella alba

Class: Carbohydrate degradation. Proteins placed by automatic annotation (unreviewed entries).

Sub-pathway: D-glyceraldehyde 3-phosphate and glycerone phosphate from D-glucose
Step 2 of 4: glucose-6-phosphate isomerase (EC 5.3.1.9). Genes: pgi (GIS00_17065, A0A7K1FNC7)
  alpha-D-glucose 6-phosphate = beta-D-fructose 6-phosphate [RHEA:11816]
Step 3 of 4: diphosphate--fructose-6-phosphate 1-phosphotransferase (EC 2.7.1.90). Genes: pfp (GIS00_05930, A0A7K1FJQ0)
  beta-D-fructose 6-phosphate + diphosphate = beta-D-fructose 1,6-bisphosphate + phosphate + H(+) [RHEA:13613]
Step 4 of 4: fructose-bisphosphate aldolase (EC 4.1.2.13). Genes: fbaA (GIS00_18960, A0A7K1FPF3)
  beta-D-fructose 1,6-bisphosphate = D-glyceraldehyde 3-phosphate + dihydroxyacetone phosphate [RHEA:14729]

Sub-pathway: D-glyceraldehyde 3-phosphate from glycerone phosphate
Step 1 of 1: triose-phosphate isomerase (EC 5.3.1.1). Genes: tpiA (GIS00_08380, A0A7K1FIM6)
  D-glyceraldehyde 3-phosphate = dihydroxyacetone phosphate [RHEA:18585]

Sub-pathway: pyruvate from D-glyceraldehyde 3-phosphate
Step 2 of 5: phosphoglycerate kinase (EC 2.7.2.3). Genes: pgk (GIS00_08375, A0A7K1FIK5)
  (2R)-3-phosphoglycerate + ATP = (2R)-3-phospho-glyceroyl phosphate + ADP [RHEA:14801]
Step 3 of 5: phosphoglycerate mutase (2,3-diphosphoglycerate-dependent) (EC 5.4.2.11); phosphoglycerate mutase (2,3-diphosphoglycerate-independent) (EC 5.4.2.12). Genes: gpmA (GIS00_19630, A0A7K1FTM3)
  (2R)-2-phosphoglycerate = (2R)-3-phosphoglycerate [RHEA:15901]
Step 4 of 5: phosphopyruvate hydratase (EC 4.2.1.11). Genes: eno (GIS00_02330, A0A7K1FF84)
  (2R)-2-phosphoglycerate = phosphoenolpyruvate + H2O [RHEA:10164]
Step 5 of 5: pyruvate kinase (EC 2.7.1.40). Genes: pyk (GIS00_22695, A0A7K1FRQ4)
  pyruvate + ATP = phosphoenolpyruvate + ADP + H(+) [RHEA:18157]
